MapMan bin: RNA biosynthesis > RNA polymerase II-dependent transcription > transcription co-activation > TAF module shared with SAGA/TFIId complexes > component TAF10
Species: Capsicum annuum
Database: MapMan bin assignment (PLAZA 5.0)
Identifier: 15.3.4.1.4
Parent bin: RNA biosynthesis > RNA polymerase II-dependent transcription > transcription co-activation > TAF module shared with SAGA/TFIId complexes

Genes assigned to this bin (1):
- CAN.G566.59
